UDP-N-acetyl-alpha-D-glucosamine biosynthesis in Kribbella italica

Class: Nucleotide-sugar biosynthesis. Proteins placed by automatic annotation (unreviewed entries).

Sub-pathway: UDP-N-acetyl-alpha-D-glucosamine from N-acetyl-alpha-D-glucosamine 1-phosphate
Step 1 of 1: UDP-N-acetylglucosamine diphosphorylase (EC 2.7.7.23); glucosamine-1-phosphate N-acetyltransferase (EC 2.3.1.157). Genes: glmU (HDA39_004381, A0A7W9MVV3)
  N-acetyl-alpha-D-glucosamine 1-phosphate + UTP + H(+) = UDP-N-acetyl-alpha-D-glucosamine + diphosphate [RHEA:13509]
  alpha-D-glucosamine 1-phosphate + acetyl-CoA = N-acetyl-alpha-D-glucosamine 1-phosphate + CoA + H(+) [RHEA:13725]
